Mycolic acid biosynthesis in Geodermatophilus ruber

Class: Lipid metabolism. Proteins placed by automatic annotation (unreviewed entries).

Member: enoyl-[acyl-carrier-protein] reductase (NADH) (EC 1.3.1.9). Genes: SAMN04488085_10679 (A0A1I4EPK0)
  a 2,3-saturated acyl-[ACP] + NAD(+) = a (2E)-enoyl-[ACP] + NADH + H(+) [RHEA:10240]
